# RNA polymerase - Mesomycoplasma molare
KEGG pathway mmol03020
Organism: Mesomycoplasma molare (Prokaryotes > Bacteria > Mycoplasmatota > Mesomycoplasma)
Derived from the reference map by orthology, which does not show that the pathway is active here.
Only part of this genome's gene assignments is listed here.
Class: Genetic Information Processing > Transcription

## Genes
- rpoC (NX772_01615): DNA-directed RNA polymerase subunit beta' [K03046; EC 2.7.7.6]
